Organism: Medicago truncatula
Source: MapMan bin assignment (PLAZA 5.0)

Subunit alpha (1):
Medtr6g004100

Subunit beta (1):
Medtr6g008220

MapMan bin: Redox homeostasis > thiol-based redox regulation > thioredoxin reductase activities > ferredoxin-dependent thioredoxin reductase (FTR) complex
Identifier: 10.4.1.2
Parent bin: Redox homeostasis > thiol-based redox regulation > thioredoxin reductase activities
Child terms with annotated genes: Redox homeostasis > thiol-based redox regulation > thioredoxin reductase activities > ferredoxin-dependent thioredoxin reductase (FTR) complex > subunit alpha (1); Redox homeostasis > thiol-based redox regulation > thioredoxin reductase activities > ferredoxin-dependent thioredoxin reductase (FTR) complex > subunit beta (1)
